Pathway: Chlorocyclohexane and chlorobenzene degradation - Rhizobium rhizogenes K84
KEGG pathway ara00361
Organism: Rhizobium rhizogenes K84 (Prokaryotes > Bacteria > Alphaproteobacteria > Rhizobium)
The steps and any description are KEGG's general ones. This genome's genes are matched to them by orthology.
Class: Metabolism > Xenobiotics biodegradation and metabolism

## Reactions
- 2-Chloromaleylacetate => 2-Maleylacetate. 2-Chloromaleylacetate + NADH <=> 2-Maleylacetate + NAD+ + Cl- (R05355, EC 1.3.1.32). Catalysed by maleylacetate reductase: Arad_7158.
- 1,3,4,6-Tetrachloro-1,4-cyclohexadiene => 2,4,5-Trichloro-2,5-cyclohexadiene-1-ol. 1,3,4,6-Tetrachloro-1,4-cyclohexadiene + H2O <=> 2,4,5-Trichloro-2,5-cyclohexadiene-1-ol + Hydrochloric acid (R05369, EC 3.8.1.5). Catalysed by haloalkane dehalogenase: Arad_14216.
- 2,4,5-Trichloro-2,5-cyclohexadiene-1-ol => 2,5-Dichloro-2,5-cyclohexadiene-1,4-diol. 2,4,5-Trichloro-2,5-cyclohexadiene-1-ol + H2O <=> 2,5-Dichloro-2,5-cyclohexadiene-1,4-diol + Hydrochloric acid (R05370, EC 3.8.1.5). Catalysed by haloalkane dehalogenase: Arad_14216.
- Benzene-1,2,4-triol => 2-Maleylacetate. Benzene-1,2,4-triol + Oxygen <=> 2-Maleylacetate (R03891, EC 1.13.11.37). Catalysed by hydroxyquinol 1,2-dioxygenase: Arad_7159.
- 2,5-Dichloro-carboxymethylenebut-2-en-4-olide => 2,5-Dichloro-4-oxohex-2-enedioate. 2,5-Dichloro-carboxymethylenebut-2-en-4-olide + H2O <=> 2,5-Dichloro-4-oxohex-2-enedioate (R06835, EC 3.1.1.45). Catalysed by carboxymethylenebutenolidase: Arad_2932, Arad_4085.
- 2,5-Dichloro-4-oxohex-2-enedioate => 2-Chloro-3-oxoadipate. 2,5-Dichloro-4-oxohex-2-enedioate + 2 NADH + 2 H+ <=> 2-Chloro-3-oxoadipate + Hydrochloric acid + 2 NAD+ (R06848, EC 1.3.1.32). Catalysed by maleylacetate reductase: Arad_7158.
- Chloroacetic acid => Glycolate. Chloroacetic acid + H2O <=> Glycolate + Hydrochloric acid (R05287, EC 3.8.1.2). Catalysed by 2-haloacid dehalogenase: dehII (Arad_9176).
- cis-2-Chloro-4-carboxymethylenebut-2-en-1,4-olide => 2-Chloromaleylacetate. cis-2-Chloro-4-carboxymethylenebut-2-en-1,4-olide + H2O <=> 2-Chloromaleylacetate (R05511, EC 3.1.1.45). Catalysed by carboxymethylenebutenolidase: Arad_2932, Arad_4085.
- trans-4-Carboxymethylenebut-2-en-4-olide => 2-Maleylacetate. trans-4-Carboxymethylenebut-2-en-4-olide + H2O <=> 2-Maleylacetate (R06838, EC 3.1.1.45). Catalysed by carboxymethylenebutenolidase: Arad_2932, Arad_4085.
- 4-Chlorocatechol => 3-Chloro-cis,cis-muconate. 4-Chlorocatechol + Oxygen <=> 3-Chloro-cis,cis-muconate (R04258, EC 1.13.11.1). Catalysed by catechol 1,2-dioxygenase: catA (Arad_12211).
- cis-4-Carboxymethylenebut-2-en-4-olide => 2-Maleylacetate. cis-4-Carboxymethylenebut-2-en-4-olide + H2O <=> 2-Maleylacetate (R03893, EC 3.1.1.45). Catalysed by carboxymethylenebutenolidase: Arad_2932, Arad_4085.
- 3-Chloro-cis,cis-muconate => Protoanemonin. 3-Chloro-cis,cis-muconate <=> Protoanemonin + Hydrochloric acid + CO2 (R05390, EC 5.5.1.1). Catalysed by muconate cycloisomerase: Arad_12213.
- Protoanemonin => cis-Acetylacrylate. Protoanemonin + H2O <=> cis-Acetylacrylate (R05510, EC 3.1.1.45). Catalysed by carboxymethylenebutenolidase: Arad_2932, Arad_4085.
- 4-Chlorocatechol => 5-Chloro-2-hydroxymuconic semialdehyde. 4-Chlorocatechol + Oxygen <=> 5-Chloro-2-hydroxymuconic semialdehyde (R05406, EC 1.13.11.2). Catalysed by catechol 2,3-dioxygenase: Arad_12314; catechol 2,3-dioxygenase: Arad_12239, Arad_1461.
- beta-1,2,3,4,5,6-Hexachlorocyclohexane => beta-2,3,4,5,6-Pentachlorocyclohexanol. beta-1,2,3,4,5,6-Hexachlorocyclohexane + H2O <=> beta-2,3,4,5,6-Pentachlorocyclohexanol + Hydrochloric acid (R07669, EC 3.8.1.5). Catalysed by haloalkane dehalogenase: Arad_14216.
- beta-2,3,4,5,6-Pentachlorocyclohexanol => beta-2,3,5,6-Tetrachloro-1,4-cyclohexanediol. beta-2,3,4,5,6-Pentachlorocyclohexanol + H2O <=> beta-2,3,5,6-Tetrachloro-1,4-cyclohexanediol + Hydrochloric acid (R07670, EC 3.8.1.5). Catalysed by haloalkane dehalogenase: Arad_14216.
- Tetrachlorocatechol => Tetrachloro-cis,cis-muconate. Tetrachlorocatechol + Oxygen <=> Tetrachloro-cis,cis-muconate (R09134, EC 1.13.11.1). Catalysed by catechol 1,2-dioxygenase: catA.
- 2,3,5-Trichlorodienelactone => 2,3,5-Trichloromaleylacetate. 2,3,5-Trichlorodienelactone + H2O <=> 2,3,5-Trichloromaleylacetate (R09136, EC 3.1.1.45). Catalysed by carboxymethylenebutenolidase: Arad_2932, Arad_4085.
- 2,3,5-Trichloromaleylacetate => 2,4-Dichloro-3-oxoadipate. 2,3,5-Trichloromaleylacetate + 2 NADH + 2 H+ <=> 2,4-Dichloro-3-oxoadipate + 2 NAD+ + Hydrochloric acid (R09137, EC 1.3.1.32). Catalysed by maleylacetate reductase: Arad_7158.
- 2,3,5-Trichloromaleylacetate => 2,4-Dichloro-3-oxoadipate. 2,3,5-Trichloromaleylacetate + 2 NADPH + 2 H+ <=> 2,4-Dichloro-3-oxoadipate + 2 NADP+ + Hydrochloric acid (R09138, EC 1.3.1.32). Catalysed by maleylacetate reductase: Arad_7158.

## Other genes on the map
- Arad_1279: hydrolase protein
- dehII (Arad_4272): haloacid dehalogenase, type II
